EMBL GEMs Aliiroseovarius sediminilitoris DSM 29439: genome-scale metabolic model of Aliiroseovarius sediminilitoris DSM 29439
Built automatically with CarveMe from the RefSeq genome (Machado et al. 2018, PMID 30192979).

The model has 1604 reactions, 1152 metabolites and 819 genes. Metabolites by compartment: cytosol 834, periplasm 187, extracellular space 131.
The model file names no subsystems; reactions are grouped by the subsystem or pathway that their identifiers have in BiGG, VMH, KEGG or MetaCyc, so a group may be only a fragment of its pathway.

Subsystems (reactions, genes):
- Exchange and demand reactions: 131, 0
- Glycerophospholipid metabolism: 121, 22
- Cell Envelope Biosynthesis: 115, 50
- Cofactor and Prosthetic Group Biosynthesis: 113, 97
- Transport, Inner Membrane: 104, 63
- Alternate Carbon Metabolism: 101, 82
- Nucleotide Salvage Pathway: 92, 48
- Transport, Outer Membrane Porin: 74, 6
- Transport: 58, 61
- Membrane Lipid Metabolism: 56, 31
- Arginine and proline metabolism: 37, 33
- Inorganic Ion Transport and Metabolism: 36, 29
- Murein Recycling: 29, 25
- Transport, extracellular: 25, 11
- Glycolysis / Gluconeogenesis: 21, 33
- Purine and Pyrimidine Biosynthesis: 20, 18
- Tyrosine, Tryptophan, and Phenylalanine Metabolism: 20, 24
- Transport, Outer Membrane: 18, 8
- Valine, leucine, and isoleucine metabolism: 17, 15
- Methionine Metabolism: 17, 10
- Reactions with no subsystem: 17, 11
- Lysine metabolism: 16, 10
- Oxidative Phosphorylation: 16, 20
- Histidine metabolism: 15, 19
- PHAs Metabolism: 14, 3
- Folate Metabolism: 13, 13
- Cysteine Metabolism: 12, 18
- Threonine and Lysine Metabolism: 12, 14
- Pentose phosphate pathway: 12, 11
- Citric Acid Cycle: 11, 11
- Pyruvate metabolism: 11, 11
- Glycine and Serine Metabolism: 11, 14
- Lipopolysaccharide Biosynthesis / Recycling: 11, 9
- Murein Biosynthesis: 11, 7
- Amino acids and related molecules: 9, 6
- Nitrogen metabolism: 8, 8
- Carbohydrates and related molecules: 7, 5
- 4 hydroxyphenylacetate catabolism: 6, 7
- Tyrosine metabolism: 6, 7
- Nucleotides and nucleic acids: 6, 5
- Aromatic Compounds Degradation, B Ketoadipate pathway: 6, 2
- Lipids: 6, 4
- Aromatic Compound degradation: 6, 2
- Galactose metabolism: 5, 1
- Butanoate metabolism: 5, 3
- Polyprenyl Metabolism: 5, 2
- Central Metabolism: 5, 6
- Anaplerotic Reactions: 5, 8
- NAD Metabolism: 5, 5
- Vitamins and Cofactor Biosynthesis: 4, 4
- Nucleotides: 4, 3
- Amino Acid Metabolism: 4, 4
- Alanine and Aspartate Metabolism: 4, 9
- Methylglyoxal Metabolism: 4, 3
- Glycine, serine and threonine metabolism: 4, 4
- Energy Metabolism: 4, 4
- Glutamate metabolism: 4, 6
- Glycine, serine, alanine, and threonine metabolism: 4, 4
- Fatty Acid Degradation: 3, 4
- TCA cycle: 3, 6
- Pyrimidine catabolism: 3, 2
- Valine, leucine and isoleucine degradation: 3, 2
- Fatty acid activation: 3, 4
- Glyoxylate and dicarboxylate metabolism: 3, 5
- Fatty acid synthesis: 3, 2
- Phenylalanine metabolism: 3, 6
- Coenzymes and prosthetic groups: 3, 2
- Aromatic Acid Breakdown: 2, 1
- Propanoate metabolism: 2, 2
- Nucleotide Metabolism: 2, 2
- Glycerolipid metabolism: 2, 2
- Purine metabolism: 2, 2
- ATP-driven transport: 2, 4
- Alternate Carbon and Nitrogen source, Amines and Polyamines Metabolism: 2, 3
- Aromatic Compounds Degradation, Toluene Pathway: 2, 2
- Glycerolipid Synthesis: 2, 1
- Folate biosynthesis: 2, 2
- Riboflavin metabolism: 2, 3
- Fructose and mannose metabolism: 2, 2
- Glyoxylate Metabolism: 2, 3
- Biomass and maintenance functions: 2, 3
- Gluconeogenesis: 2, 3
- Respiration: 2, 2
- Benzoate degradation: 1, 2
- Carbohydrate Metabolism: 1, 0
- Purine metabolism (De novo): 1, 2
- Stickland Reaction: 1, 1
- Redox Metabolism: 1, 2
- Ubiquinone Biosynthesis: 1, 1
- Sulfur metabolism: 1, 1
- Other Amino Acid Metabolism: 1, 2
- Phenylacetyl-CoA pathway: 1, 3
- Methane metabolism: 1, 2
- Wood Ljungadhl Pathway: 1, 1
- Photosynthesis: 1, 0
- Putative Transporters: 1, 0
- One carbon pool by folate: 1, 1
- Terpenoid backbone biosynthesis: 1, 1
- Citrate cycle (TCA cycle): 1, 1
- Fatty acid elongation: 1, 2
- Starch and sucrose metabolism: 1, 1
- Inositol phosphate metabolism: 1, 0
- 1 2 Propanediol Catabolism: 1, 1
- Inositol Metabolism: 1, 1
- Other: 1, 0
- ORN transport: 1, 4
- Vitamin B6 metabolism: 1, 1
- Pyridoxine Metabolism: 1, 1
- Alanine, aspartate and glutamate metabolism: 1, 2
- Oxidoreduction of electron transfer metabolites: 1, 1
- Cofactor and Prosthetic Group Metabolism: 1, 3
- Pyrimidine metabolism: 1, 1
- Tryptophan metabolism: 1, 3
- UREA CYCLE: 1, 3
- Transport, ABC system: 1, 5

Biomass reaction Biomass reaction: 0.000215957 10-Formyltetrahydrofolate + 0.497466 L-Alanine + 0.000215957 S-Adenosyl-L-methionine + 0.286451 L-Arginine + 0.233442 L-Asparagine + 0.233442 L-Aspartate + 52.4155 ATP + 0.00504062 Calcium + 0.00504062 Chloride + 0.000557809 Coenzyme A + 9.68419e-05 Co2+ + 0.129292 CTP + 0.000686609 Cu2+ + 0.0886878 L-Cysteine + 0.0253397 DATP + 0.0261638 DCTP + 0.0261638 DGTP + 0.0253397 DTTP + 0.000215957 Flavin adenine dinucleotide oxidized + 0.00650293 Fe2+ + 0.00756142 Fe3+ + 0.254849 L-Glutamine + 0.254849 L-Glutamate + 0.59329 Glycine + 0.208303 GTP + 47.0666 H2O + 0.0917461 L-Histidine + 0.281354 L-Isoleucine + 0.189029 Potassium + 0.436303 L-Leucine + 0.332324 L-Lysine + 0.148832 L-Methionine + 0.00840103 Magnesium + 0.000215957 5,10-Methylenetetrahydrofolate + 0.000669178 Mn2+ + 9.68419e-05 Menaquinol 8 + 0.00177318 Nicotinamide adenine dinucleotide + 0.000432883 Nicotinamide adenine dinucleotide phosphate + 0.179414 L-Phenylalanine + 0.214074 L-Proline + 0.000215957 Pyridoxal 5'-phosphate + 0.000215957 Riboflavin + 0.208977 L-Serine + 0.004201 Sulfate + 0.000215957 5,6,7,8-Tetrahydrofolate + 0.000215957 Thiamine diphosphate + 0.245675 L-Threonine + 0.0550478 L-Tryptophan + 0.133541 L-Tyrosine + 0.0968419 Undecaprenyl-diphospho-N-acetylmuramoyl-(N-acetylglucosamine)-L-ala-D-glu-meso-2,6-diaminopimeloyl-D-ala-D-ala + 0.139553 UTP + 0.409798 L-Valine + 0.000330231 Zinc => 52.2462 ADP + 52.2462 H+ + 52.242 Phosphate + 0.749462 Diphosphate